A KEGG organism pathway
Organism: Streptococcus lingualis (Prokaryotes > Bacteria > Bacilli > Streptococcus)
The steps and any description are KEGG's general ones. This genome's genes are matched to them by orthology.
Only part of this genome's gene assignments is listed here.

Reactions:
  Glycerone phosphate => D-Glyceraldehyde 3-phosphate. D-Glyceraldehyde 3-phosphate <=> Glycerone phosphate (R01015, EC 5.3.1.1). Catalysed by triosephosphate isomerase (TIM): tpiA (SM123_03995).

Name of this pathway: Inositol phosphate metabolism - Streptococcus lingualis
KEGG pathway slin00562
Class: Metabolism > Carbohydrate metabolism
